Molybdopterin biosynthesis in Arthrobacter wenxiniae

Class: Cofactor biosynthesis. Proteins placed by automatic annotation (unreviewed entries).

Member: molybdopterin molybdotransferase (EC 2.10.1.1). Genes: G6034_09790 (A0A7Y7IGR2), G6034_02715 (A0A7Y7LX08)
  adenylyl-molybdopterin + molybdate = Mo-molybdopterin + AMP + H(+) [RHEA:35047]
Member: GTP 3',8-cyclase (EC 4.1.99.22). Genes: moaA (G6034_02045, A0A7Y7IF24), moaA (G6034_09780, A0A7Y7IGR0)
  GTP + AH2 + S-adenosyl-L-methionine = (8S)-3',8-cyclo-7,8-dihydroguanosine 5'-triphosphate + 5'-deoxyadenosine + L-methionine + A + H(+) [RHEA:49576]
Member: cyclic pyranopterin monophosphate synthase (EC 4.6.1.17). Genes: moaC (G6034_09795, A0A7Y7LYQ9)
  (8S)-3',8-cyclo-7,8-dihydroguanosine 5'-triphosphate = cyclic pyranopterin phosphate + diphosphate [RHEA:49580]
